23S rRNA modification in Tissierella Yu-01

Genome GCF_029537395.1 (Tissierellia); 6 of 12 orthologous groups present.

- RlmH, 23S rRNA pseudoU1915 N3-methylase RlmH (COG1576; EC 2.1.1.177): P3962_RS11180 (WP_277719529.1, 159 aa)
  pseudouridine(1915) in 23S rRNA + S-adenosyl-L-methionine = N(3)-methylpseudouridine(1915) in 23S rRNA + S-adenosyl-L-homocysteine + H(+)
- RlmL, 23S rRNA G2445 N2-methylase RlmL (COG0116; EC 2.1.1.173): P3962_RS08400 (WP_277718914.1, 379 aa)
  guanosine(2445) in 23S rRNA + S-adenosyl-L-methionine = N(2)-methylguanosine(2445) in 23S rRNA + S-adenosyl-L-homocysteine + H(+)
- RlmN, 23S rRNA A2503 and tRNA A37 adenine C2-methylase RlmN (COG0820; EC 2.1.1.192): P3962_RS04410 (WP_277721102.1, 345 aa)
  (1) adenosine(2503) in 23S rRNA + 2 reduced [2Fe-2S]-[ferredoxin] + 2 S-adenosyl-L-methionine = 2-methyladenosine(2503) in 23S rRNA + 5'-deoxyadenosine + L-methionine + 2 oxidized [2Fe-2S]-[ferredoxin] + S-adenosyl-L-homocysteine. (2) adenosine(37) in tRNA + 2 reduced [2Fe-2S]-[ferredoxin] + 2 S-adenosyl-L-methionine = 2-methyladenosine(37) in tRNA + 5'-deoxyadenosine + L-methionine + 2 oxidized [2Fe-2S]-[ferredoxin] + S-adenosyl-L-homocysteine
- RlhA, 23S rRNA C2501 and tRNA U34 5'-hydroxylation protein RlhA/YrrN/YrrO (COG0826): P3962_RS03675 (WP_277720955.1, 410 aa), P3962_RS04810 (WP_277721166.1, 805 aa)
- RluA, 23S rRNA- or tRNA-specific pseudouridine synthase RluA (COG0564; EC 5.4.99.28;EC 5.4.99.29): P3962_RS02145 (WP_277720684.1, 321 aa), P3962_RS02315 (WP_277720716.1, 299 aa), P3962_RS04475 (WP_277721115.1, 304 aa)
  uridine(32) in tRNA = pseudouridine(32) in tRNA; uridine(746) in 23S rRNA = pseudouridine(746) in 23S rRNA
- MrnC, 23S rRNA maturation mini-RNase III (COG1939; EC 3.1.26.-): P3962_RS07940 (WP_277718808.1, 145 aa)
Not found in this genome: RlmE (COG0293), RlmF (COG3129), RlmJ (COG2961), RlmK (COG1092), RlmM (COG2933), YhaM (COG3481)
